One subsystem of Gut microbiome atlas model msp_0363, a genome-scale metabolic model of Bacteroides cutis (metagenomic species pangenome msp_0363): 4 reactions.
The model file names no subsystems; reactions are grouped by the subsystem or pathway that their identifiers have in BiGG, VMH, KEGG or MetaCyc, so a group may be only a fragment of its pathway.

reaction | equation | compartment | EC | gene rule | PMID
3-Fumarylpyruvate acylhydrolase | H2O + 3-Fumarylpyruvate => Pyruvate + H+ + Fumarate | cytosol | 3.7.1.5 | - | -
rxn01203 | 2,4-Dihydroxyhept-2-enedioate => Pyruvate + 4-Oxobutanoate | cytosol | 4.1.2.- | - | -
4-Hydroxyphenylacetate:CoA ligase (AMP-forming) | ATP + CoA + H+ + 4-Hydroxyphenylacetate => PPi + AMP + 4-Hydroxyphenylacetyl-CoA | cytosol | 6.2.1.30, 6.2.1.- | - | -
3,4-Dihydroxyphenylethyleneglycol:NAD+ oxidoreductase | NADH + H+ + 3,4-Dihydroxymandelaldehyde => NAD + 3,4-Dihydroxyphenylethyleneglycol | cytosol | 1.1.1.1 | - | -

Subsystem: Tyrosine metabolism